Organism: Venustampulla echinocandica. Proteins placed by automatic annotation (unreviewed entries).

Sub-pathway: acetyl-CoA from acetate
Step 1 of 2: acetate kinase (EC 2.7.2.1). Genes: BP5553_02076 (A0A370U2T7)
  acetate + ATP = acetyl phosphate + ADP [RHEA:11352]

Pathway: acetyl-CoA biosynthesis (metabolic intermediate biosynthesis) in Venustampulla echinocandica.
